EMBL GEMs Afifella pfennigii DSM 17143: Polyprenyl Metabolism
Organism: Afifella pfennigii DSM 17143
3 reactions and 2 genes.
The model file names no subsystems; reactions are grouped by the subsystem or pathway that their identifiers have in BiGG, VMH, KEGG or MetaCyc, so a group may be only a fragment of its pathway.

1. Decaprenyl synthase (DPPS), EC 2.5.1.91
   Farnesyl diphosphate + 7 Isopentenyl diphosphate => 7 Diphosphate + All trans Decaprenyl diphosphate  (cytosol)
   Genes: WP_051630771.1

2. Undecaprenyl-diphosphate synthase (UDPDPS)
   Isopentenyl diphosphate + All trans Decaprenyl diphosphate => Diphosphate + Undecaprenyl diphosphate  (cytosol)
   Genes: WP_051630771.1

3. 2C-methyl-D-erythritol 2,4 cyclodiphosphate dehydratase (MECDPDH)
   2-C-methyl-D-erythritol 2,4-cyclodiphosphate + H+ => 1-hydroxy-2-methyl-2-(E)-butenyl 4-diphosphate + H2O  (cytosol)
   Genes: WP_026381560.1

Genes: WP_051630771.1, WP_026381560.1